Organism: Sequoiadendron giganteum
Source: MapMan bin assignment (PLAZA 5.0)

Genes assigned to this bin (5):
SEGI_20225, SEGI_40626, SEGI_40358, SEGI_32534, SEGI_28549

MapMan bin: Lipid metabolism > sphingolipid biosynthesis > ceramide synthase (LOH)
Identifier: 5.4.6
Parent bin: Lipid metabolism > sphingolipid biosynthesis
